# Amino acid metabolism > biosynthesis > glutamate family > histidine > imidazoleglycerol-phosphate dehydratase

Organism: Medicago truncatula
Source: MapMan bin assignment (PLAZA 5.0)

Genes assigned to this bin (3):
- Medtr1g103820
- Medtr1g071390
- Medtr8g045710

Identifier: 4.1.1.2.6
Parent bin: Amino acid metabolism > biosynthesis > glutamate family > histidine
